Trans-sulfuration pathway
Equus caballus pathway, WikiPathways WP2333
This pathway was inferred from Homo sapiens pathway WP2333.gpml (WP2333_r142073) with a 100.0% conversion rate.
Classified as: glutathione metabolic pathway

Trans-sulfuration pathway, the pathway of production of GSH from S-adenosylmethionine (SAMe). Evidences have been showed that this pathway was perturbed in liver toxicity studies.

How the pathway is wired:
- Pyruvate -> L-Cysteine (catalysed by (CTH, GOT1, MPST))
- L-Cysteine -> Taurine (catalysed by CSAD)
- L-Cysteine -> Glutathione (catalysed by GCLM)
- L-Glutamate -> Glutathione (catalysed by GCLM)
- S-Adenosylmethionine (SAMe) -> S-Adenosylhomocysteine (SAH) + Methylated products (catalysed by DNMT1; with DNA, proteins, metabolites)
- S-Adenosylhomocysteine (SAH) -> L-Homocysteine (catalysed by AHCY)
- L-Homocysteine + 5-Methyl-THF -> L-Methionine + Tetrahydrofolate (THF) (catalysed by MTR)
- L-Homocysteine -> L-Cysteine (catalysed by (CBS (LOC100146156), CTH))
- L-Methionine + ATP -> S-Adenosylmethionine (SAMe) + Phosphate + ADP (catalysed by MAT2B)

Members (10): GCLM, CTH, MAT2B, LOC100146156, MTR, AHCY, GOT1, MPST, CSAD, DNMT1

Compounds: Glutathione, 5-Methyl-THF, S-Adenosylhomocysteine (SAH), S-Adenosylmethionine (SAMe), ADP, L-Cysteine, Tetrahydrofolate (THF), L-Methionine, L-Glutamate, Taurine, L-Homocysteine, ATP, Pyruvate, Phosphate

References:
- Beger RD et al. (2010) Metabolomics approaches for discovering biomarkers of drug-induced hepatotoxicity and nephrotoxicity doi: 10.1016/j.taap.2009.11.019. PMID 19932708